# RNA processing > RNA 3'-end processing > mRNA polyadenylation > Cleavage and Polyadenylation Specificity Factor (CPSF) complex > component Symplekin/Pta1

Organism: Setaria italica
Source: MapMan bin assignment (PLAZA 5.0)

Genes assigned to this bin (2):
- Seita.2G443400
- Seita.5G281700

Identifier: 16.3.1.2.9
Parent bin: RNA processing > RNA 3'-end processing > mRNA polyadenylation > Cleavage and Polyadenylation Specificity Factor (CPSF) complex
